Fructose and mannose metabolism in Staphylococcus xylosus ERR2221122
Subsystem of AGORA2 Staphylococcus xylosus ERR2221122, a genome-scale metabolic model of Staphylococcus xylosus ERR2221122, version 2.01. It holds 9 reactions and 9 genes.

- D-Fructose 1-phosphate ⇌ Dihydroxyacetone phosphate + D-Glyceraldehyde in the cytosol. D-Fructose 1-Phosphate D-Glyceraldehyde-3-Phosphate-Lyase (EC 4.1.2.13), encoded by ERR2221122.contigs.RAST.CDS.394.
- ATP + D-Mannose → ADP + H+ + D-Mannose 6-phosphate in the cytosol. Hexokinase (D-Mannose:ATP) (EC 2.7.1.1, 2.7.1.7), no gene assigned.
- D-Mannose 6-phosphate ⇌ D-Fructose 6-phosphate in the cytosol. Mannose-6-Phosphate Isomerase (EC 5.3.1.8), encoded by ERR2221122.contigs.RAST.CDS.1624 or ERR2221122.contigs.RAST.CDS.374.
- D-Mannitol 1-phosphate + NAD+ ⇌ D-Fructose 6-phosphate + H+ + NADH in the cytosol. mannitol-1-phosphate 5-dehydrogenase (EC 1.1.1.17), encoded by ERR2221122.contigs.RAST.CDS.358.
- D-Mannose 1-phosphate ⇌ D-Mannose 6-phosphate in the cytosol. Phosphomannomutase (EC 5.4.2.8), encoded by ERR2221122.contigs.RAST.CDS.748.
- H2O + mannotriose (beta-1,4) ⇌ D-Galactose + Melibiose in the cytosol. Alpha-galactosidase (EC 3.2.1.22), encoded by ERR2221122.contigs.RAST.CDS.1228.
- NAD+ + D-glucitol → D-Fructose + H+ + NADH in the cytosol. D-Sorbitol Dehydrogenase (D-Fructose Producing) (EC 1.1.1.14, 1.1.1.15), encoded by ERR2221122.contigs.RAST.CDS.2146.
- ATP + D-Fructose → ADP + D-Fructose 6-phosphate + H+ in the cytosol. Hexokinase (D-Fructose:ATP) (EC 2.7.1.1, 2.7.1.4), encoded by ERR2221122.contigs.RAST.CDS.504.
- D-glucose ⇌ D-Fructose in the cytosol. xylose isomerase (EC 5.3.1.5), encoded by ERR2221122.contigs.RAST.CDS.1361.